One subsystem of EMBL GEMs Novosphingobium acidiphilum DSM 19966, a genome-scale metabolic model of Novosphingobium acidiphilum DSM 19966: 4 reactions and 5 genes.
The model file names no subsystems; reactions are grouped by the subsystem or pathway that their identifiers have in BiGG, VMH, KEGG or MetaCyc, so a group may be only a fragment of its pathway.

- L-Alanine + H2O + NAD+ → H+ + NADH + Ammonium + Pyruvate in the cytosol. L-alanine dehydrogenase (EC 1.4.1.1), encoded by WP_028640348.1.
- L-Aspartate 4-semialdehyde + H+ + NADPH + Putrescine → H2O + NADP+ + Carboxyspermidine in the cytosol. Carboxyspermidine dehydrogenase (EC 1.5.1.43), encoded by WP_028641278.1.
- H+ + Carboxyspermidine → CO2 + Spermidine in the cytosol. Carboxynorspermidine decarboxylase (EC 4.1.1.96), encoded by WP_028641277.1.
- N2-Acetyl-L-ornithine + L-Glutamate ⇌ N-Acetyl-L-glutamate + Ornithine in the cytosol. Ornithine transacetylase (EC 2.3.1.35), encoded by WP_028640268.1 or WP_036519941.1.

Subsystem: Amino Acid Metabolism